Organism: Desulfotomaculum copahuensis. Proteins placed by automatic annotation (unreviewed entries).

Sub-pathway: FAD from FMN
Step 1 of 1: FAD synthase (EC 2.7.7.2); riboflavin kinase (EC 2.7.1.26). Genes: A6M21_05195 (A0A1B7LHU3)
  FMN + ATP + H(+) = FAD + diphosphate [RHEA:17237]
  riboflavin + ATP = FMN + ADP + H(+) [RHEA:14357]

Pathway: FAD biosynthesis (cofactor biosynthesis) in Desulfotomaculum copahuensis.
